L-rhamnose degradation in Stieleria maiorica

Class: Carbohydrate degradation. Proteins placed by automatic annotation (unreviewed entries).

Sub-pathway: glycerone phosphate from L-rhamnose
Step 1 of 3: L-rhamnose isomerase (EC 5.3.1.14). Genes: rhaA (Mal15_65480, A0A5B9MQX1)
  L-rhamnopyranose = L-rhamnulose [RHEA:23160]
